Protein biosynthesis > organelle machinery > plastidial ribosome > plastidial ribosome-associated proteins > ribosome biogenesis factor (PAC)
Trifolium pratense, MapMan bin assignment (PLAZA 5.0)

Identifier: 17.7.2.3.2
Parent bin: Protein biosynthesis > organelle machinery > plastidial ribosome > plastidial ribosome-associated proteins

Genes assigned to this bin (1):
- TPR.G1544
